# Predicted complex HIGD2A-KLK1-STC2
Organism: Homo sapiens
Complex Portal accession: CPX-23636

Components:
STC2 (Stanniocalcin-2, UniProt O76061)
KLK1 (Kallikrein-1, UniProt P06870)
HIGD2A (HIG1 domain family member 2A, mitochondrial, UniProt Q9BW72)

hu.MAP: huMAP3_01596.1
Evidence: machine learning method evidence used in automatic assertion (ECO:0008004)